MapMan bin: Cell wall organisation > cutin and suberin > export > cuticular lipid exporter (PEC1)
Species: Carpinus fangiana
Database: MapMan bin assignment (PLAZA 5.0)
Identifier: 21.9.4.3
Parent bin: Cell wall organisation > cutin and suberin > export

Genes assigned to this bin (1):
- Cfa003302
